Chorismate biosynthesis in Rhodanobacter spathiphylli B39

Class: Metabolic intermediate biosynthesis. Proteins placed by automatic annotation (unreviewed entries).

Sub-pathway: chorismate from D-erythrose 4-phosphate and phosphoenolpyruvate
Step 1 of 7: 3-deoxy-7-phosphoheptulonate synthase (EC 2.5.1.54). Genes: UU7_01407 (I4W5N5)
  D-erythrose 4-phosphate + phosphoenolpyruvate + H2O = 7-phospho-2-dehydro-3-deoxy-D-arabino-heptonate + phosphate [RHEA:14717]
Step 2 of 7: 3-dehydroquinate synthase (EC 4.2.3.4). Genes: aroB (UU7_15780, I4VSC9)
  7-phospho-2-dehydro-3-deoxy-D-arabino-heptonate = 3-dehydroquinate + phosphate [RHEA:21968]
Step 3 of 7: 3-dehydroquinate dehydratase (EC 4.2.1.10). Genes: aroQ (UU7_06648, I4W3C6)
  3-dehydroquinate = 3-dehydroshikimate + H2O [RHEA:21096]
Step 4 of 7: shikimate dehydrogenase (NADP(+)) (EC 1.1.1.25). Genes: aroE (UU7_15360, I4VUD9)
  shikimate + NADP(+) = 3-dehydroshikimate + NADPH + H(+) [RHEA:17737]
Step 5 of 7: shikimate kinase (EC 2.7.1.71). Genes: aroK (UU7_15775, I4VSC8)
  shikimate + ATP = 3-phosphoshikimate + ADP + H(+) [RHEA:13121]
Step 6 of 7: 3-phosphoshikimate 1-carboxyvinyltransferase (EC 2.5.1.19). Genes: aroA (UU7_12833, I4VWP5)
  3-phosphoshikimate + phosphoenolpyruvate = 5-O-(1-carboxyvinyl)-3-phosphoshikimate + phosphate [RHEA:21256]
Step 7 of 7: chorismate synthase (EC 4.2.3.5). Genes: aroC (UU7_02312, I4W666)
  5-O-(1-carboxyvinyl)-3-phosphoshikimate = chorismate + phosphate [RHEA:21020]
